# Lysine degradation - Azoarcus sp. DD4
KEGG pathway azr00310
Organism: Azoarcus sp. DD4 (Prokaryotes > Bacteria > Betaproteobacteria > Azoarcus)
Projected from a reference pathway through KEGG orthologs, so not all of it need apply to this organism.
Class: Metabolism > Amino acid metabolism

Reactions
* 5-Oxopentanoate <=> Glutarate. 5-Oxopentanoate + NAD+ + H2O <=> Glutarate + NADH + H+ (R02401, EC 1.2.1.20). Catalysed by succinate-semialdehyde dehydrogenase / glutarate-semialdehyde dehydrogenase: gabD (CJ010_01430), gabD (CJ010_12565), CJ010_16515, CJ010_16520, gabD (CJ010_16630).
* Glutarate => Glutaryl-CoA. Glutarate + Succinyl-CoA <=> Glutaryl-CoA + Succinate (R13035, EC 2.8.3.-). Catalysed by glutaryl-CoA transferase: CJ010_12580.
* Glutaryl-CoA => Crotonoyl-CoA. Glutaryl-CoA + Electron-transferring flavoprotein <=> Crotonoyl-CoA + Reduced electron-transferring flavoprotein + CO2 (R02488, EC 1.3.8.6). Catalysed by glutaryl-CoA dehydrogenase: CJ010_12585, CJ010_12620.
* Crotonoyl-CoA => (S)-3-Hydroxybutanoyl-CoA. (S)-3-Hydroxybutanoyl-CoA <=> Crotonoyl-CoA + H2O (R03026, EC 4.2.1.17). Catalysed by enoyl-CoA hydratase: CJ010_12605, CJ010_04850; 3-hydroxyacyl-CoA dehydrogenase / enoyl-CoA hydratase / 3-hydroxybutyryl-CoA epimerase: CJ010_03195.
* (S)-3-Hydroxybutanoyl-CoA <=> Acetoacetyl-CoA. (S)-3-Hydroxybutanoyl-CoA + NAD+ <=> Acetoacetyl-CoA + NADH + H+ (R01975, EC 1.1.1.35). Catalysed by 3-hydroxyacyl-CoA dehydrogenase / enoyl-CoA hydratase / 3-hydroxybutyryl-CoA epimerase: CJ010_03195.
* Acetoacetyl-CoA => Acetyl-CoA. 2 Acetyl-CoA <=> CoA + Acetoacetyl-CoA (R00238, EC 2.3.1.16, 2.3.1.9). Catalysed by acetyl-CoA C-acetyltransferase: CJ010_03005, CJ010_03190, CJ010_02575, CJ010_11565, CJ010_13770, CJ010_15715.
* L-2-Aminoadipate 6-semialdehyde <=> L-2-Aminoadipate (R13037). Catalysed by L-aminoadipate-semialdehyde dehydrogenase: CJ010_13505.
* [Dihydrolipoyllysine-residue succinyltransferase] S-glutaryldihydrolipoyllysine => Glutaryl-CoA. Glutaryl-CoA + Enzyme N6-(dihydrolipoyl)lysine <=> CoA + [Dihydrolipoyllysine-residue succinyltransferase] S-glutaryldihydrolipoyllysine (R02571, EC 2.3.1.61). Catalysed by 2-oxoglutarate dehydrogenase E2 component (dihydrolipoamide succinyltransferase): CJ010_09540.
* Enzyme N6-(dihydrolipoyl)lysine => Enzyme N6-(lipoyl)lysine. Enzyme N6-(dihydrolipoyl)lysine + NAD+ <=> Enzyme N6-(lipoyl)lysine + NADH + H+ (R07618, EC 1.8.1.4). Catalysed by dihydrolipoyl dehydrogenase: lpdA (CJ010_08575), lpdA (CJ010_09545).
* D-Lysine <=> 6-Amino-2-oxohexanoate. D-Lysine + 2-Oxo acid <=> 6-Amino-2-oxohexanoate + D-Amino acid (R02851, EC 2.6.1.21). Catalysed by D-alanine transaminase: CJ010_01200.
* 4-Trimethylammoniobutanal => 4-Trimethylammoniobutanoate. 4-Trimethylammoniobutanal + NAD+ + H2O <=> 4-Trimethylammoniobutanoate + NADH + H+ (R03283, EC 1.2.1.3). Catalysed by aldehyde dehydrogenase (NAD+): CJ010_01395, CJ010_17830.
